A KEGG organism pathway
Organism: Mycolicibacterium helvum (Prokaryotes > Bacteria > Actinomycetota > Mycolicibacterium)
Genes are placed on KEGG's reference pathway by orthology. The organism may not use every step.

Reaction sequence 1
1. Decaprenol phosphate + UDP-N-acetyl-D-glucosamine => GlcNAc-pyrophosphoryldecaprenol. UDP-N-acetyl-D-glucosamine + Decaprenol phosphate <=> UMP + GlcNAc-pyrophosphoryldecaprenol (R12075, EC 2.7.8.35). Catalysed by UDP-GlcNAc:undecaprenyl-phosphate/decaprenyl-phosphate GlcNAc-1-phosphate transferase: wecA (MHEL_06520).
2. GlcNAc-pyrophosphoryldecaprenol + dTDP-L-rhamnose => Rhamnosyl-N-acetyl-glucosaminyl-decaprenyl diphosphate. dTDP-L-rhamnose + GlcNAc-pyrophosphoryldecaprenol <=> dTDP + Rhamnosyl-N-acetyl-glucosaminyl-decaprenyl diphosphate (R12077, EC 2.4.1.289). Catalysed by N-acetylglucosaminyl-diphospho-decaprenol L-rhamnosyltransferase: wbbL (MHEL_36200).
3. Rhamnosyl-N-acetyl-glucosaminyl-decaprenyl diphosphate + UDP-alpha-D-galactofuranose => Glycolipid 3. UDP-alpha-D-galactofuranose + Rhamnosyl-N-acetyl-glucosaminyl-decaprenyl diphosphate <=> UDP + Glycolipid 3 (R12078, EC 2.4.1.287). Catalysed by rhamnopyranosyl-N-acetylglucosaminyl-diphospho-decaprenol beta-1,3/1,4-galactofuranosyltransferase: glfT1 (MHEL_24820).
4. Glycolipid 3 => Glycolipid 4. UDP-alpha-D-galactofuranose + Glycolipid 3 <=> UDP + Glycolipid 4 (R12079, EC 2.4.1.287). Catalysed by rhamnopyranosyl-N-acetylglucosaminyl-diphospho-decaprenol beta-1,3/1,4-galactofuranosyltransferase: glfT1.
5. Glycolipid 4 => Glycolipid 5. UDP-alpha-D-galactofuranose + Glycolipid 4 <=> UDP + Glycolipid 5 (R12080, EC 2.4.1.288). Catalysed by galactofuranosylgalactofuranosylrhamnosyl-N-acetylglucosaminyl-diphospho-decaprenol beta-1,5/1,6-galactofuranosyltransferase: glfT2 (MHEL_24370).

Further reactions
AGP + Trehalose monomycolate => mAGP. Trehalose monomycolate + AGP <=> alpha,alpha-Trehalose + mAGP (R13278, EC 2.3.1.-). Catalysed by diacylglycerol O-acyltransferase / trehalose O-mycolyltransferase / mycolyltransferase Ag85: MHEL_23520, MHEL_24410, fbpB_1 (MHEL_24420), fbpB_2 (MHEL_39130), MHEL_52960.

Other genes on the map
aftA (MHEL_24720): arabinofuranosyltransferase AftA [K13686; EC 2.4.2.46]
MHEL_24400: membrane protein [K13687; EC 2.4.2.-]
MHEL_45970: alpha-(1->3)-arabinofuranosyltransferase [K16647; EC 2.4.2.47]
MHEL_24700: arabinosyltransferase [K11385; EC 2.4.2.-]
embB (MHEL_24690): putative arabinosyltransferase [K11386; EC 2.4.2.-]
MHEL_59790: arabinosyltransferase [K11386; EC 2.4.2.-]
aftD (MHEL_18690): alpha-(1->3)-arabinofuranosyltransferase [K16648; EC 2.4.2.-]
MHEL_36180: hypothetical protein [K27775]
MHEL_24850: membrane protein [K22902]

Compounds on the reference map, across all species
Arabinogalactan; Decaprenol phosphate; dTDP-L-rhamnose; Crosslinked peptidoglycan; AGP; Mycobacterial trehalose monomycolate; Trehalose monomycolate; mAGP; UDP-N-acetyl-D-glucosamine; GlcNAc-pyrophosphoryldecaprenol; Rhamnosyl-N-acetyl-glucosaminyl-decaprenyl diphosphate; Glycolipid 3; Glycolipid 4; Glycolipid 5; C50-P-P-GlcNAc-Rha-linked galactan polymer; (Araf)1 (Galf)12 (GlcNAc)1 (LRha)1 (PP-C50)1; UDP-alpha-D-galactofuranose

The pathway described above: Arabinogalactan biosynthesis - Mycobacterium - Mycolicibacterium helvum
KEGG pathway mhev00572
Class: Metabolism > Glycan biosynthesis and metabolism

Just like lipoarabinomannan (map00571), arabinogalactan (AG) is a major heteropolysaccharide found on the mycobacterium cell wall. AG consists of a linear galactan chain of galactofuranosyl (Galf) residues covalently connected to peptidoglycan (PG), with branches of three similar arabinan chains comprising arabinofuranosyl (Araf) residues. The non-reducing ends of arabinans are often covalently attached to the long fatty acids of mycolic acids. Thus, the covalently linked network of PG and mycolylated AG, termed the mycolyl-arabinogalactan-peptidoglycan (mAGP) complex, forms an exceptionally robust cell wall and provides a permeability barrier to antibiotics.

Modules complete in this genome
Galactofuranan biosynthesis, decaprenyl phosphate + UDP-GlcNAc (+ dTDP-Rha/UDP-Galf) => GL-5 (M00888)

Related pathways
Mycolic acid biosynthesis; Amino sugar and nucleotide sugar metabolism; Polyketide sugar unit biosynthesis; Peptidoglycan biosynthesis
